MapMan bin: Protein homeostasis > proteolysis > metallopeptidase activities > M48 families
Species: Aquilegia oxysepala
Database: MapMan bin assignment (PLAZA 5.0)
Identifier: 19.4.5.5
Parent bin: Protein homeostasis > proteolysis > metallopeptidase activities
Child terms with annotated genes: Protein homeostasis > proteolysis > metallopeptidase activities > M48 families > zinc metalloprotease (PGM48) (1); Protein homeostasis > proteolysis > metallopeptidase activities > M48 families > zinc metalloprotease (STE24) (1); Protein homeostasis > proteolysis > metallopeptidase activities > M48 families > zinc metalloprotease (OMA1) (10)

Protein homeostasis > proteolysis > metallopeptidase activities > M48 families > zinc metalloprotease (PGM48) (1):
Aqoxy3G01541

Protein homeostasis > proteolysis > metallopeptidase activities > M48 families > zinc metalloprotease (STE24) (1):
Aqoxy5G04080

Protein homeostasis > proteolysis > metallopeptidase activities > M48 families > zinc metalloprotease (OMA1) (10):
Aqoxy7G01747, Aqoxy3G00121, Aqoxy5G03663, Aqoxy7G01792, Aqoxy5G03732, Aqoxy5G03662, Aqoxy5G03734, Aqoxy7G00546, Aqoxy5G03582, Aqoxy6G01992
